Pathway: Base excision repair - Desulfosarcina widdelii
KEGG pathway dwd03410
Organism: Desulfosarcina widdelii (Prokaryotes > Bacteria > Thermodesulfobacteriota > Desulfosarcina)
Genes are placed on KEGG's reference pathway by orthology. The organism may not use every step.
Class: Genetic Information Processing > Replication and repair

[Genes]
  nth (DSCW_03060): endonuclease III [K10773; EC 3.2.2.-, 4.2.99.18]
  smuG1 (DSCW_08240): single-strand selective monofunctional uracil DNA glycosylase [K10800; EC 3.2.2.-]
  DSCW_56770: hypothetical protein [K03575; EC 3.2.2.31]
  mutM (DSCW_32960): formamidopyrimidine-DNA glycosylase [K10563; EC 3.2.2.23, 4.2.99.18]
  Ada (DSCW_43500): DNA methylase [K13529; EC 3.2.2.21]
  tag (DSCW_26490): DNA-3-methyladenine glycosylase [K01246; EC 3.2.2.20]
  DSCW_01660: uracil-DNA glycosylase [K21929; EC 3.2.2.27]
  exoA (DSCW_03070): exodeoxyribonuclease III [K01142; EC 3.1.11.2]
  nfo (DSCW_24690): putative endonuclease 4 [K01151; EC 3.1.21.2]
  polA (DSCW_45400): DNA polymerase [K02335; EC 2.7.7.7]
  recJ (DSCW_12120): single-stranded-DNA-specific exonuclease RecJ [K07462; EC 3.1.-.-]
  ligA (DSCW_17230): DNA ligase [K01972; EC 6.5.1.2]
